LPS lipid A biosynthesis in Allobacillus salarius

Class: Bacterial outer membrane biogenesis. Proteins placed by automatic annotation (unreviewed entries).

Member: glucosamine-1-phosphate N-acetyltransferase (EC 2.3.1.157); UDP-N-acetylglucosamine diphosphorylase (EC 2.7.7.23). Genes: glmU (FPQ13_10910, A0A556PBR6)
  alpha-D-glucosamine 1-phosphate + acetyl-CoA = N-acetyl-alpha-D-glucosamine 1-phosphate + CoA + H(+) [RHEA:13725]
  N-acetyl-alpha-D-glucosamine 1-phosphate + UTP + H(+) = UDP-N-acetyl-alpha-D-glucosamine + diphosphate [RHEA:13509]
